Organism: Trichoderma reesei QM6a. Proteins placed by automatic annotation (unreviewed entries).

Member: enoyl-CoA hydratase 2 (EC 4.2.1.119); (3R)-hydroxyacyl-CoA dehydrogenase (EC 1.1.1.n12). Genes: TRIREDRAFT_2392 (G0R9Y8)
  a (3R)-3-hydroxyacyl-CoA = a (2E)-enoyl-CoA + H2O [RHEA:26526]
  a (3R)-3-hydroxyacyl-CoA + NAD(+) = a 3-oxoacyl-CoA + NADH + H(+) [RHEA:32711]
Other members. Genes: TRIREDRAFT_5403 (G0RTB1)

Pathway: fatty acid beta-oxidation (lipid metabolism) in Trichoderma reesei QM6a.
